Heme O biosynthesis in Sphingobium scionense

Class: Porphyrin-containing compound metabolism. Proteins placed by automatic annotation (unreviewed entries).

Sub-pathway: heme O from protoheme
Step 1 of 1: heme o synthase (EC 2.5.1.141). Genes: ctaB (GGQ90_002217, A0A7W6LQ22)
  heme b + (2E,6E)-farnesyl diphosphate + H2O = Fe(II)-heme o + diphosphate [RHEA:28070]
